Rsa1.0_03799.1_g00001.1 targets
Raphanus sativus, PlantRegMap

Method: promoter motif matches that lie in conserved elements or pass the FunTFBS conservation filter

Targets with a functional binding site (FunTFBS) (75):
Rsa1.0_00001.1_g00012.1, Rsa1.0_00001.1_g00072.1, Rsa1.0_00016.1_g00102.1, Rsa1.0_00016.1_g00103.1, Rsa1.0_00020.1_g00004.1, Rsa1.0_00047.1_g00017.1, Rsa1.0_00050.1_g00013.1, Rsa1.0_00075.1_g00009.1, Rsa1.0_00076.1_g00006.1, Rsa1.0_00085.1_g00007.1, Rsa1.0_00093.1_g00004.1, Rsa1.0_00094.1_g00013.1, Rsa1.0_00100.1_g00046.1, Rsa1.0_00111.1_g00001.1, Rsa1.0_00111.1_g00002.1, Rsa1.0_00114.1_g00017.1, Rsa1.0_00201.1_g00021.1, Rsa1.0_00215.1_g00023.1, Rsa1.0_00217.1_g00014.1, Rsa1.0_00235.1_g00024.1, Rsa1.0_00237.1_g00043.1, Rsa1.0_00238.1_g00003.1, Rsa1.0_00252.1_g00014.1, Rsa1.0_00257.1_g00001.1, Rsa1.0_00283.1_g00013.1,
Rsa1.0_00369.1_g00005.1, Rsa1.0_00373.1_g00002.1, Rsa1.0_00373.1_g00011.1, Rsa1.0_00556.1_g00003.1, Rsa1.0_00571.1_g00023.1, Rsa1.0_00651.1_g00004.1, Rsa1.0_00651.1_g00005.1, Rsa1.0_00668.1_g00012.1, Rsa1.0_00679.1_g00013.1, Rsa1.0_00690.1_g00011.1, Rsa1.0_00730.1_g00005.1, Rsa1.0_00789.1_g00008.1, Rsa1.0_00819.1_g00012.1, Rsa1.0_00826.1_g00010.1, Rsa1.0_00837.1_g00004.1, Rsa1.0_00846.1_g00006.1, Rsa1.0_00920.1_g00018.1, Rsa1.0_00977.1_g00010.1, Rsa1.0_01285.1_g00015.1, Rsa1.0_01294.1_g00005.1, Rsa1.0_01397.1_g00003.1, Rsa1.0_01437.1_g00008.1, Rsa1.0_01441.1_g00007.1, Rsa1.0_01445.1_g00007.1, Rsa1.0_01450.1_g00003.1,
Rsa1.0_01562.1_g00002.1, Rsa1.0_01653.1_g00005.1, Rsa1.0_01707.1_g00005.1, Rsa1.0_01729.1_g00012.1, Rsa1.0_01738.1_g00001.1, Rsa1.0_01751.1_g00006.1, Rsa1.0_02153.1_g00005.1, Rsa1.0_02257.1_g00001.1, Rsa1.0_02271.1_g00002.1, Rsa1.0_02393.1_g00003.1, Rsa1.0_02462.1_g00004.1, Rsa1.0_02666.1_g00004.1, Rsa1.0_02848.1_g00007.1, Rsa1.0_03471.1_g00002.1, Rsa1.0_03545.1_g00007.1, Rsa1.0_03617.1_g00001.1, Rsa1.0_03623.1_g00002.1, Rsa1.0_03660.1_g00001.1, Rsa1.0_03775.1_g00004.1, Rsa1.0_03826.1_g00005.1, Rsa1.0_04456.1_g00003.1, Rsa1.0_04475.1_g00001.1, Rsa1.0_05621.1_g00001.1, Rsa1.0_06643.1_g00001.1, Rsa1.0_06737.1_g00002.1

Targets with a motif in a conserved element (342):
Rsa1.0_00001.1_g00004.1, Rsa1.0_00001.1_g00077.1, Rsa1.0_00003.1_g00004.1, Rsa1.0_00004.1_g00030.1, Rsa1.0_00004.1_g00031.1, Rsa1.0_00006.1_g00025.1, Rsa1.0_00007.1_g00024.1, Rsa1.0_00009.1_g00030.1, Rsa1.0_00009.1_g00044.1, Rsa1.0_00015.1_g00018.1, Rsa1.0_00015.1_g00065.1, Rsa1.0_00015.1_g00084.1, Rsa1.0_00016.1_g00099.1, Rsa1.0_00017.1_g00029.1, Rsa1.0_00018.1_g00002.1, Rsa1.0_00023.1_g00014.1, Rsa1.0_00028.1_g00017.1, Rsa1.0_00031.1_g00034.1, Rsa1.0_00036.1_g00030.1, Rsa1.0_00037.1_g00014.1, Rsa1.0_00038.1_g00002.1, Rsa1.0_00038.1_g00022.1, Rsa1.0_00041.1_g00016.1, Rsa1.0_00042.1_g00006.1, Rsa1.0_00042.1_g00008.1,
Rsa1.0_00044.1_g00013.1, Rsa1.0_00047.1_g00003.1, Rsa1.0_00051.1_g00022.1, Rsa1.0_00055.1_g00056.1, Rsa1.0_00058.1_g00001.1, Rsa1.0_00060.1_g00015.1, Rsa1.0_00064.1_g00012.1, Rsa1.0_00065.1_g00043.1, Rsa1.0_00065.1_g00060.1, Rsa1.0_00067.1_g00037.1, Rsa1.0_00067.1_g00053.1, Rsa1.0_00082.1_g00001.1, Rsa1.0_00083.1_g00031.1, Rsa1.0_00088.1_g00005.1, Rsa1.0_00088.1_g00035.1, Rsa1.0_00092.1_g00028.1, Rsa1.0_00093.1_g00039.1, Rsa1.0_00100.1_g00009.1, Rsa1.0_00100.1_g00018.1, Rsa1.0_00100.1_g00019.1, Rsa1.0_00109.1_g00013.1, Rsa1.0_00112.1_g00019.1, Rsa1.0_00116.1_g00035.1, Rsa1.0_00118.1_g00013.1, Rsa1.0_00122.1_g00034.1,
Rsa1.0_00123.1_g00030.1, Rsa1.0_00124.1_g00033.1, Rsa1.0_00127.1_g00022.1, Rsa1.0_00131.1_g00037.1, Rsa1.0_00142.1_g00004.1, Rsa1.0_00152.1_g00027.1, Rsa1.0_00154.1_g00018.1, Rsa1.0_00157.1_g00027.1, Rsa1.0_00168.1_g00005.1, Rsa1.0_00172.1_g00001.1, Rsa1.0_00179.1_g00003.1, Rsa1.0_00181.1_g00024.1, Rsa1.0_00185.1_g00008.1, Rsa1.0_00189.1_g00008.1, Rsa1.0_00211.1_g00027.1, Rsa1.0_00211.1_g00028.1, Rsa1.0_00213.1_g00006.1, Rsa1.0_00215.1_g00008.1, Rsa1.0_00216.1_g00020.1, Rsa1.0_00218.1_g00008.1, Rsa1.0_00223.1_g00013.1, Rsa1.0_00224.1_g00005.1, Rsa1.0_00236.1_g00003.1, Rsa1.0_00237.1_g00022.1, Rsa1.0_00239.1_g00016.1,
Rsa1.0_00245.1_g00019.1, Rsa1.0_00251.1_g00012.1, Rsa1.0_00251.1_g00034.1, Rsa1.0_00252.1_g00017.1, Rsa1.0_00254.1_g00005.1, Rsa1.0_00254.1_g00012.1, Rsa1.0_00254.1_g00013.1, Rsa1.0_00255.1_g00002.1, Rsa1.0_00256.1_g00010.1, Rsa1.0_00273.1_g00025.1, Rsa1.0_00273.1_g00042.1, Rsa1.0_00302.1_g00022.1, Rsa1.0_00303.1_g00004.1, Rsa1.0_00303.1_g00022.1, Rsa1.0_00309.1_g00007.1, Rsa1.0_00322.1_g00014.1, Rsa1.0_00327.1_g00006.1, Rsa1.0_00336.1_g00029.1, Rsa1.0_00354.1_g00018.1, Rsa1.0_00356.1_g00011.1, Rsa1.0_00364.1_g00001.1, Rsa1.0_00365.1_g00018.1, Rsa1.0_00366.1_g00006.1, Rsa1.0_00376.1_g00013.1, Rsa1.0_00380.1_g00015.1,
Rsa1.0_00380.1_g00016.1, Rsa1.0_00382.1_g00030.1, Rsa1.0_00383.1_g00036.1, Rsa1.0_00387.1_g00020.1, Rsa1.0_00389.1_g00013.1, Rsa1.0_00392.1_g00009.1, Rsa1.0_00414.1_g00007.1, Rsa1.0_00416.1_g00005.1, Rsa1.0_00427.1_g00013.1, Rsa1.0_00437.1_g00012.1, Rsa1.0_00437.1_g00013.1, Rsa1.0_00442.1_g00002.1, Rsa1.0_00449.1_g00007.1, Rsa1.0_00449.1_g00012.1, Rsa1.0_00453.1_g00009.1, Rsa1.0_00453.1_g00010.1, Rsa1.0_00457.1_g00008.1, Rsa1.0_00467.1_g00010.1, Rsa1.0_00476.1_g00004.1, Rsa1.0_00481.1_g00010.1, Rsa1.0_00486.1_g00006.1, Rsa1.0_00486.1_g00012.1, Rsa1.0_00500.1_g00007.1, Rsa1.0_00510.1_g00005.1, Rsa1.0_00512.1_g00003.1,
Rsa1.0_00512.1_g00004.1, Rsa1.0_00529.1_g00002.1, Rsa1.0_00533.1_g00004.1, Rsa1.0_00555.1_g00001.1, Rsa1.0_00557.1_g00005.1, Rsa1.0_00564.1_g00012.1, Rsa1.0_00576.1_g00010.1, Rsa1.0_00600.1_g00013.1, Rsa1.0_00601.1_g00016.1, Rsa1.0_00604.1_g00024.1, Rsa1.0_00612.1_g00014.1, Rsa1.0_00612.1_g00015.1, Rsa1.0_00623.1_g00018.1, Rsa1.0_00632.1_g00007.1, Rsa1.0_00637.1_g00003.1, Rsa1.0_00639.1_g00002.1, Rsa1.0_00639.1_g00003.1, Rsa1.0_00639.1_g00008.1, Rsa1.0_00648.1_g00008.1, Rsa1.0_00661.1_g00006.1, Rsa1.0_00661.1_g00007.1, Rsa1.0_00675.1_g00017.1, Rsa1.0_00683.1_g00007.1, Rsa1.0_00683.1_g00015.1, Rsa1.0_00708.1_g00007.1,
Rsa1.0_00709.1_g00011.1, Rsa1.0_00712.1_g00011.1, Rsa1.0_00713.1_g00009.1, Rsa1.0_00713.1_g00010.1, Rsa1.0_00724.1_g00001.1, Rsa1.0_00734.1_g00004.1, Rsa1.0_00736.1_g00006.1, Rsa1.0_00752.1_g00011.1, Rsa1.0_00762.1_g00010.1, Rsa1.0_00784.1_g00008.1, Rsa1.0_00785.1_g00007.1, Rsa1.0_00810.1_g00011.1, Rsa1.0_00835.1_g00002.1, Rsa1.0_00854.1_g00010.1, Rsa1.0_00873.1_g00003.1, Rsa1.0_00913.1_g00005.1, Rsa1.0_00946.1_g00007.1, Rsa1.0_00948.1_g00005.1, Rsa1.0_00950.1_g00011.1, Rsa1.0_00978.1_g00009.1, Rsa1.0_01010.1_g00005.1, Rsa1.0_01018.1_g00013.1, Rsa1.0_01053.1_g00004.1, Rsa1.0_01077.1_g00010.1, Rsa1.0_01079.1_g00006.1,
Rsa1.0_01097.1_g00007.1, Rsa1.0_01110.1_g00006.1, Rsa1.0_01119.1_g00006.1, Rsa1.0_01145.1_g00003.1, Rsa1.0_01145.1_g00004.1, Rsa1.0_01156.1_g00009.1, Rsa1.0_01157.1_g00005.1, Rsa1.0_01175.1_g00006.1, Rsa1.0_01182.1_g00009.1, Rsa1.0_01191.1_g00008.1, Rsa1.0_01207.1_g00003.1, Rsa1.0_01219.1_g00009.1, Rsa1.0_01234.1_g00010.1, Rsa1.0_01237.1_g00002.1, Rsa1.0_01245.1_g00007.1, Rsa1.0_01249.1_g00022.1, Rsa1.0_01254.1_g00005.1, Rsa1.0_01300.1_g00002.1, Rsa1.0_01306.1_g00007.1, Rsa1.0_01312.1_g00004.1, Rsa1.0_01322.1_g00011.1, Rsa1.0_01341.1_g00001.1, Rsa1.0_01341.1_g00002.1, Rsa1.0_01344.1_g00011.1, Rsa1.0_01357.1_g00009.1,
Rsa1.0_01363.1_g00004.1, Rsa1.0_01372.1_g00006.1, Rsa1.0_01376.1_g00009.1, Rsa1.0_01388.1_g00003.1, Rsa1.0_01388.1_g00004.1, Rsa1.0_01390.1_g00003.1, Rsa1.0_01420.1_g00003.1, Rsa1.0_01452.1_g00010.1, Rsa1.0_01458.1_g00014.1, Rsa1.0_01460.1_g00008.1, Rsa1.0_01466.1_g00004.1, Rsa1.0_01472.1_g00006.1, Rsa1.0_01502.1_g00008.1, Rsa1.0_01525.1_g00007.1, Rsa1.0_01527.1_g00001.1, Rsa1.0_01528.1_g00001.1, Rsa1.0_01531.1_g00003.1, Rsa1.0_01534.1_g00007.1, Rsa1.0_01534.1_g00008.1, Rsa1.0_01537.1_g00001.1, Rsa1.0_01537.1_g00021.1, Rsa1.0_01573.1_g00006.1, Rsa1.0_01595.1_g00006.1, Rsa1.0_01605.1_g00003.1, Rsa1.0_01618.1_g00006.1,
Rsa1.0_01654.1_g00006.1, Rsa1.0_01657.1_g00002.1, Rsa1.0_01685.1_g00007.1, Rsa1.0_01692.1_g00001.1, Rsa1.0_01696.1_g00011.1, Rsa1.0_01696.1_g00013.1, Rsa1.0_01732.1_g00008.1, Rsa1.0_01733.1_g00001.1, Rsa1.0_01733.1_g00002.1, Rsa1.0_01868.1_g00001.1, Rsa1.0_01883.1_g00004.1, Rsa1.0_01943.1_g00004.1, Rsa1.0_01976.1_g00007.1, Rsa1.0_01981.1_g00006.1, Rsa1.0_02020.1_g00008.1, Rsa1.0_02031.1_g00003.1, Rsa1.0_02041.1_g00002.1, Rsa1.0_02104.1_g00001.1, Rsa1.0_02120.1_g00006.1, Rsa1.0_02166.1_g00002.1, Rsa1.0_02197.1_g00003.1, Rsa1.0_02204.1_g00009.1, Rsa1.0_02204.1_g00010.1, Rsa1.0_02229.1_g00006.1, Rsa1.0_02265.1_g00003.1,
Rsa1.0_02295.1_g00008.1, Rsa1.0_02297.1_g00005.1, Rsa1.0_02326.1_g00003.1, Rsa1.0_02347.1_g00002.1, Rsa1.0_02356.1_g00002.1, Rsa1.0_02356.1_g00006.1, Rsa1.0_02362.1_g00002.1, Rsa1.0_02369.1_g00003.1, Rsa1.0_02407.1_g00006.1, Rsa1.0_02411.1_g00004.1, Rsa1.0_02413.1_g00004.1, Rsa1.0_02477.1_g00004.1, Rsa1.0_02477.1_g00005.1, Rsa1.0_02493.1_g00001.1, Rsa1.0_02493.1_g00002.1, Rsa1.0_02601.1_g00004.1, Rsa1.0_02605.1_g00001.1, Rsa1.0_02625.1_g00010.1, Rsa1.0_02628.1_g00006.1, Rsa1.0_02673.1_g00005.1, Rsa1.0_02676.1_g00002.1, Rsa1.0_02723.1_g00002.1, Rsa1.0_02723.1_g00004.1, Rsa1.0_02888.1_g00003.1, Rsa1.0_02888.1_g00004.1,
Rsa1.0_02889.1_g00003.1, Rsa1.0_02976.1_g00006.1, Rsa1.0_02987.1_g00001.1, Rsa1.0_02991.1_g00007.1, Rsa1.0_02991.1_g00008.1, Rsa1.0_03039.1_g00003.1, Rsa1.0_03046.1_g00001.1, Rsa1.0_03068.1_g00002.1, Rsa1.0_03100.1_g00002.1, Rsa1.0_03107.1_g00004.1, Rsa1.0_03125.1_g00005.1, Rsa1.0_03169.1_g00002.1, Rsa1.0_03174.1_g00002.1, Rsa1.0_03187.1_g00002.1, Rsa1.0_03213.1_g00002.1, Rsa1.0_03233.1_g00004.1, Rsa1.0_03260.1_g00001.1, Rsa1.0_03336.1_g00004.1, Rsa1.0_03382.1_g00004.1, Rsa1.0_03399.1_g00004.1, Rsa1.0_03414.1_g00004.1, Rsa1.0_03590.1_g00002.1, Rsa1.0_03644.1_g00002.1, Rsa1.0_03790.1_g00004.1, Rsa1.0_03847.1_g00002.1,
Rsa1.0_03849.1_g00003.1, Rsa1.0_03852.1_g00001.1, Rsa1.0_03912.1_g00004.1, Rsa1.0_03995.1_g00001.1, Rsa1.0_04106.1_g00002.1, Rsa1.0_04236.1_g00006.1, Rsa1.0_04274.1_g00001.1, Rsa1.0_04300.1_g00001.1, Rsa1.0_04318.1_g00002.1, Rsa1.0_04469.1_g00004.1, Rsa1.0_04565.1_g00001.1, Rsa1.0_04745.1_g00001.1, Rsa1.0_04805.1_g00001.1, Rsa1.0_04985.1_g00003.1, Rsa1.0_05015.1_g00001.1, Rsa1.0_05015.1_g00003.1, Rsa1.0_05015.1_g00004.1, Rsa1.0_05032.1_g00003.1, Rsa1.0_05109.1_g00001.1, Rsa1.0_05110.1_g00001.1, Rsa1.0_05177.1_g00004.1, Rsa1.0_05262.1_g00003.1, Rsa1.0_05361.1_g00003.1, Rsa1.0_05412.1_g00001.1, Rsa1.0_05541.1_g00002.1,
Rsa1.0_05616.1_g00003.1, Rsa1.0_05620.1_g00002.1, Rsa1.0_05648.1_g00002.1, Rsa1.0_05799.1_g00002.1, Rsa1.0_05826.1_g00002.1, Rsa1.0_06009.1_g00003.1, Rsa1.0_06154.1_g00001.1, Rsa1.0_06344.1_g00001.1, Rsa1.0_06344.1_g00003.1, Rsa1.0_06344.1_g00004.1, Rsa1.0_06399.1_g00001.1, Rsa1.0_06566.1_g00001.1, Rsa1.0_06753.1_g00002.1, Rsa1.0_06762.1_g00001.1, Rsa1.0_06797.1_g00002.1, Rsa1.0_06883.1_g00001.1, Rsa1.0_06989.1_g00003.1
